LOC106322531 targets
Brassica oleracea, PlantRegMap

Product: trihelix transcription factor GT-4
Method: promoter motif matches that lie in conserved elements or pass the FunTFBS conservation filter

Targets with a functional binding site (FunTFBS) (28):
LOC106336727, LOC106312923, LOC106307684, LOC106301281, LOC106296033, LOC106320125, LOC106318134, LOC106317923, LOC106306288, LOC106342635, LOC106312550, LOC106330239, LOC106299618, LOC106317924, LOC106338789, LOC106342542, LOC106333459, LOC106320714, LOC106337365, LOC106312128, LOC106295215, LOC106319243, LOC106328360, LOC106326736, LOC106307614,
LOC106336937, LOC106307119, LOC106308436

Targets with a motif in a conserved element (65):
LOC106306166, LOC106315803, LOC106312514, LOC106313830, LOC106299737, TRNAE-CUC, LOC106308910, LOC106300201, LOC106341459, LOC106307677, LOC106296526, LOC106318145, LOC106328784, LOC106300497, LOC106335087, LOC106309509, LOC106294641, LOC106296228, LOC106327255, LOC106325542, LOC106336718, LOC106313876, LOC106298698, LOC106311787, LOC106298766,
LOC106309674, LOC106300928, LOC106316001, LOC106337924, LOC106317394, LOC106325445, LOC106317918, LOC106336800, LOC106320558, LOC106306118, LOC106296547, LOC106305198, LOC106307353, LOC106339680, LOC106313474, LOC106296417, LOC106330297, LOC106321334, LOC106296308, LOC106327709, LOC106310580, LOC106341051, LOC106320874, LOC106342905, LOC106312921,
LOC106304068, LOC106331612, LOC106311053, LOC106313951, LOC106328258, LOC106315865, LOC106326438, LOC106304051, LOC106334604, LOC106307872, LOC106301246, LOC106336086, LOC106301069, LOC106343496, LOC106328978
